XMP biosynthesis via de novo pathway in Ichthyenterobacterium magnum

Class: Purine metabolism. Proteins placed by automatic annotation (unreviewed entries).

Sub-pathway: XMP from IMP
Step 1 of 1: IMP dehydrogenase (EC 1.1.1.205). Genes: guaB (BXY80_2099, A0A420DGG7)
  IMP + NAD(+) + H2O = XMP + NADH + H(+) [RHEA:11708]
